Adenosylcobalamin biosynthesis in Anaerobranca californiensis DSM 14826

Class: Cofactor biosynthesis. Proteins placed by automatic annotation (unreviewed entries).

Sub-pathway: adenosylcobalamin from cob(II)yrinate a,c-diamide
Step 7 of 7: adenosylcobinamide-GDP ribazoletransferase (EC 2.7.8.26). Genes: cobS (SAMN02745227_01974, A0A1M6R8S2)
  alpha-ribazole 5'-phosphate + adenosylcob(III)inamide-GDP = adenosylcob(III)alamin 5'-phosphate + GMP + H(+) [RHEA:23560]
  alpha-ribazole + adenosylcob(III)inamide-GDP = adenosylcob(III)alamin + GMP + H(+) [RHEA:16049]
